UMP biosynthesis via salvage pathway in Planococcus versutus

Class: Pyrimidine metabolism. Proteins placed by automatic annotation (unreviewed entries).

Sub-pathway: UMP from uracil
Step 1 of 1: uracil phosphoribosyltransferase (EC 2.4.2.9). Genes: upp (I858_010775, A0A1B1S2Q8)
  UMP + diphosphate = 5-phospho-alpha-D-ribose 1-diphosphate + uracil [RHEA:13017]

Sub-pathway: UMP from uridine
Step 1 of 1: uridine/cytidine kinase (EC 2.7.1.48). Genes: udk (I858_000695, A0A1B1RXC9)
  uridine + ATP = UMP + ADP + H(+) [RHEA:16825]
  cytidine + ATP = CMP + ADP + H(+) [RHEA:24674]
